# Biosynthesis of various plant secondary metabolites - Agrobacterium fabrum
KEGG pathway atu00999
Organism: Agrobacterium fabrum (Prokaryotes > Bacteria > Alphaproteobacteria > Agrobacterium)
The steps and any description are KEGG's general ones. This genome's genes are matched to them by orthology.
Class: Metabolism > Biosynthesis of other secondary metabolites

Reactions:
L-Methionine => S-Adenosyl-L-methionine. Orthophosphate + Diphosphate + S-Adenosyl-L-methionine <=> ATP + L-Methionine + H2O (R00177, EC 2.5.1.6). Catalysed by S-adenosylmethionine synthetase: metK (Atu0362).
cis-beta-D-Glucosyl-2-hydroxycinnamate => cis-2-Hydroxycinnamate. cis-beta-D-Glucosyl-2-hydroxycinnamate + H2O <=> cis-2-Hydroxycinnamate + D-Glucose (R04998, EC 3.2.1.21). Catalysed by beta-glucosidase: bgl (Atu4485).
3-Dehydroshikimate => 3,5-Dehydroshikimate. 3-Dehydroshikimate + NADP+ <=> 3,5-Dehydroshikimate + NADPH + H+ (R12885, EC 1.1.1.25). Catalysed by shikimate dehydrogenase: aroE (Atu0003), aroE (Atu4532), aroE (Atu4295).
